# Protein homeostasis > ubiquitin-proteasome system > ubiquitin-fold protein deconjugation > ubiquitin deconjugation

Organism: Carpinus fangiana
Source: MapMan bin assignment (PLAZA 5.0)

Protein homeostasis > ubiquitin-proteasome system > ubiquitin-fold protein deconjugation > ubiquitin deconjugation > UBP deubiquitinase activities (20):
- Cfa002289
- Cfa002652
- Cfa002788
- Cfa004351
- Cfa010206
- Cfa010225
- Cfa010482
- Cfa010842
- Cfa011901
- Cfa013027
- Cfa013689
- Cfa017852
- Cfa019445
- Cfa019460
- Cfa020062
- Cfa020102
- Cfa021217
- Cfa023808
- Cfa024126
- Cfa024859

Protein homeostasis > ubiquitin-proteasome system > ubiquitin-fold protein deconjugation > ubiquitin deconjugation > OTU deubiquitinase activities (15):
- Cfa021733
- Cfa016882
- Cfa009342
- Cfa010055
- Cfa004041
- Cfa007130
- Cfa009447
- Cfa020345
- Cfa001662
- Cfa009990
- Cfa006013
- Cfa011220
- Cfa023563
- Cfa017583
- Cfa025770

Protein homeostasis > ubiquitin-proteasome system > ubiquitin-fold protein deconjugation > ubiquitin deconjugation > UCH deubiquitinase activities (3):
Cfa012680 Cfa022867 Cfa002332

Identifier: 19.2.3.1
Parent bin: Protein homeostasis > ubiquitin-proteasome system > ubiquitin-fold protein deconjugation
Child terms with annotated genes: Protein homeostasis > ubiquitin-proteasome system > ubiquitin-fold protein deconjugation > ubiquitin deconjugation > UBP deubiquitinase activities (20); Protein homeostasis > ubiquitin-proteasome system > ubiquitin-fold protein deconjugation > ubiquitin deconjugation > OTU deubiquitinase activities (15); Protein homeostasis > ubiquitin-proteasome system > ubiquitin-fold protein deconjugation > ubiquitin deconjugation > UCH deubiquitinase activities (3)
